Organism: Homo sapiens
Category: Metabolic

Summary
nona-2,4,6-trienedioylcarnitine is an acylcarnitine. The general role of acylcarnitines is to transport acyl-groups, organic acids and fatty acids, from the cytoplasm into the mitochondria so that they can be broken down to produce energy. As part of this process, nona-2,4,6-trienedioic acid is first transported into the cell via the long-chain fatty acid transport protein 1 (FATP1). Once inside the cell it undergoes a reaction to form an acyl-CoA derivative called nona-2,4,6-trienedioyl-CoA. This reaction is facilitated by the long-chain fatty-acid CoA ligase 1 protein, which adds a CoA moiety to appropriate acyl groups. Many acyl-CoA groups will then further react with other zwitterionic compounds such as carnitine (to form acylcarnitines) and amino acids (to form acyl amides). The carnitine needed to form acylcarnitines inside the cell is transported into the cell by the organic cation/carnitine transporter 2. In forming an acylcarnitine derivative, nona-2,4,6-trienedioyl-CoA reacts with L-carnitine to form nona-2,4,6-trienedioylcarnitine. This reaction is catalyzed by carnitine O-palmitoyltransferase. This enzyme resides in the mitochondrial outer membrane. While this reaction takes place, the nona-2,4,6-trienedioylcarnitine is moved into the mitochondrial intermembrane space. Following the reaction, the newly synthesized acylcarnitine is transported into the mitochondrial matrix by a mitochondrial carnitine/acylcarnitine carrier protein found in the mitochondrial inner membrane. Once in the matrix, nona-2,4,6-trienedioylcarnitine can react with the carnitine O-palmitoyltransferase 2 enzyme found in the mitochondrial inner membrane to once again form nona-2,4,6-trienedioyl-CoA and L-carnitine. nona-2,4,6-trienedioyl-CoA then enters into the mitochondrial beta-oxidation pathway to form aceytl-CoA. Acetyl-CoA can go on to enter the TCA cycle, or it can react with L-carnitine to form L-acetylcarnitine in a reaction catalyzed by Carnitine O-acetyltransferase. This reaction can occur in both directions, and L-acetylcarnitine and CoA can react to form acetyl-CoA and L-carnitine in certain circumstances. Finally, acetyl-CoA in the cytosol can be catalyzed by acetyl-CoA carboxylase 1 to form malonyl-CoA, which inhibits the action of carnitine O-palmitoyltransferase 1, thereby preventing nona-2,4,6-trienedioylcarnitine from forming and thereby preventing it from being transported into the mitochondria.

Reactions among these elements
1. Malonyl-CoA => Acetyl-CoA + Carbon dioxide; enzyme: Malonyl-CoA decarboxylase, mitochondrial (MLYCD)
2. Acetyl-CoA + L-Carnitine <=> L-Acetylcarnitine + Coenzyme A; enzyme: Carnitine O-acetyltransferase (CRAT)
3. L-Acetylcarnitine + L-Carnitine => Acetyl-CoA + Coenzyme A; enzyme: Carnitine O-acetyltransferase (CRAT)
4. Acetyl-CoA => Malonyl-CoA; enzyme: Acetyl-CoA carboxylase 1 (ACACA)

Proteins
Carnitine O-palmitoyltransferase 1, liver isoform (CPT1A, P50416); Long-chain fatty acid transport protein 1 (SLC27A1, Q6PCB7); Mitochondrial carnitine/acylcarnitine carrier protein (SLC25A20, O43772); Long-chain-fatty-acid--CoA ligase 1 (ACSL1, P33121); Acetyl-CoA carboxylase 1 (ACACA, Q13085); Malonyl-CoA decarboxylase, mitochondrial (MLYCD, O95822); Carnitine O-palmitoyltransferase 2, mitochondrial (CPT2, P23786); Carnitine O-acetyltransferase (CRAT, P43155); Transporter

Genes in the diagram
SLC22A5

Compounds and other labels in the diagram
Acetyl-CoA; Adenosine monophosphate; Adenosine triphosphate; Biotin; Carbon dioxide; Coenzyme A; Fatty Acids; L-Acetylcarnitine; L-Carnitine; Magnesium; Malonyl-CoA; Manganese; Pyrophosphate

References
PMID 1607358, PMID 8584017, PMID 14702039, PMID 12189492, PMID 7892212

Pathway: Acylcarnitine nona-2,4,6-trienedioylcarnitine (SMP0123451, PW124907)